UDP-alpha-D-xylose biosynthesis in Prochlorococcus marinus subsp. marinus str. CCMP1375

Class: Nucleotide-sugar biosynthesis. Proteins placed by automatic annotation (unreviewed entries).

Other members. Genes: wcaG (Pro_1313, Q7VAZ0)
